RNA processing > messenger ribonucleoparticle (mRNP) export > TREX/THO mRNP trafficking complex > THO subcomplex > component THOC2/Tho2
Quercus lobata, MapMan bin assignment (PLAZA 5.0)

Identifier: 16.10.1.1.2
Parent bin: RNA processing > messenger ribonucleoparticle (mRNP) export > TREX/THO mRNP trafficking complex > THO subcomplex

Genes assigned to this bin (1):
- QL03p038358
